L-proline degradation into L-glutamate in Parapedobacter composti

Class: Amino-acid degradation. Proteins placed by automatic annotation (unreviewed entries).

Sub-pathway: L-glutamate from L-proline
Step 2 of 2: L-glutamate gamma-semialdehyde dehydrogenase (EC 1.2.1.88). Genes: SAMN05421747_10233 (A0A1I1EUT6)
  L-glutamate 5-semialdehyde + NAD(+) + H2O = L-glutamate + NADH + 2 H(+) [RHEA:30235]
